C5-Branched dibasic acid metabolism - Gymnogyps californianus (California condor)
KEGG pathway gcl00660
Organism: Gymnogyps californianus (California condor) (Eukaryotes > Animals > Birds > Accipitriformes)
Genes are placed on KEGG's reference pathway by orthology. The organism may not use every step.
Class: Metabolism > Carbohydrate metabolism

Reactions
cis-Aconitate => Itaconate. cis-Aconitate <=> Itaconate + CO2 (R02243, EC 4.1.1.6). Catalysed by aconitate decarboxylase: ACOD1 (127026135).
(3S)-Citramalyl-CoA <=> Pyruvate. (3S)-Citramalyl-CoA <=> Acetyl-CoA + Pyruvate (R00237, EC 4.1.3.25). Catalysed by (S)-citramalyl-CoA lyase: CLYBL (127020721).
